# FoxO signaling pathway - Xiphophorus hellerii (green swordtail)
KEGG pathway xhe04068
Organism: Xiphophorus hellerii (green swordtail) (Eukaryotes > Animals > Fishes > other Teleostei)
The steps and any description are KEGG's general ones. This genome's genes are matched to them by orthology.
Class: Environmental Information Processing > Signal transduction

Interactions and regulation (reference wiring, genes placed by orthology):
- tgfb1a group (tgfb1a, tgfb5, tgfb3, 116734514 [TGFB3]) activates tgfbr1b/tgfbr2b/116731491 [TGFBR2].
- tgfbr1b/tgfbr2b/116731491 [TGFBR2] activates smad3b/116718553 [SMAD3].
- ADP activates stk11.
- stk11 activates prkaa1 group (prkaa1, prkaa2, prkab2, prkab1a, prkab1b, prkag1, prkag3a, prkag3b, 116711589 [PRKAG], 116721299 [PRKAG]) and foxo1a group (foxo1a, foxo4, 116728383 [FOXO1], 116717716 [FOXO6]) by phosphorylation.
- prkaa1 group activates foxo1a group by phosphorylation.
- AMP activates stk11.
- smad4a/116717102 [SMAD4]/116729985 [SMAD4] activates smad3b/116718553 [SMAD3].
- mapk8a group (mapk8a, mapk10, mapk8b, 116714406 [JNK], 116714445 [JNK]) activates foxo1a group by phosphorylation.
- 116710623 [STK4]/116710769 [STK4] activates foxo1a group by phosphorylation.
- nlk1/nlk2 inhibits foxo1a group by phosphorylation.
- igf1/116721459 [IGF1] activates igf1ra/116718570 [IGF1R].
- igf1ra/116718570 [IGF1R] activates irs2b/116728752 [IRS1]/116732244 [IRS1].
- irs2b/116728752 [IRS1]/116732244 [IRS1] activates pik3cb group (pik3cb, pik3r2, pik3r1, 116721571 [PIK3CA_B_D], 116725670 [PIK3CA_B_D], 116726004 [PIK3CA_B_D], 116726019 [PIK3CA_B_D], 116732481 [PIK3CA_B_D], 116721141 [PIK3R1_2_3], 116725368 [PIK3R1_2_3], 116725779 [PIK3R1_2_3], 116729846 [PIK3R1_2_3]).
- pik3cb group activates Phosphatidylinositol-3,4,5-trisphosphate.
- Phosphatidylinositol-3,4,5-trisphosphate activates pdpk1b.
- pdpk1b activates ikbkb/116713354 [IKBKA]/116727210 [IKBKA], akt1 group (akt1, akt3a, akt3b, akt2) and sgk2a/sgk3 by phosphorylation.
- sgk2a/sgk3 inhibits foxo1a group by phosphorylation.
- akt1 group activates ikbkb/116713354 [IKBKA]/116727210 [IKBKA] by phosphorylation.
- akt1 group inhibits foxo1a group by phosphorylation.
- ikbkb/116713354 [IKBKA]/116727210 [IKBKA] inhibits foxo1a group by phosphorylation.
- ikbkb/116713354 [IKBKA]/116727210 [IKBKA] inhibits pten/ptenb.
- pten/ptenb inhibits Phosphatidylinositol-3,4,5-trisphosphate by dephosphorylation.
- insb/ins activates insra/insrb.
- insra/insrb activates irs2b/116728752 [IRS1]/116732244 [IRS1].
- setd7 inhibits foxo1a group by methylation.
- L-Glutamate activates grm1b/grm1a.
- grm1b/grm1a binds homer2 group (homer2, homer1, homer3, homer1b, 116721259 [HOMER]) and agap2/116710167 [AGAP2].
- homer2 group indirectly activates pik3cb group.
- agap2/116710167 [AGAP2] indirectly activates pik3cb group.
- il10 indirectly activates stat3.
- stat3 activates foxo1a group.
- csnk1e/116735370 [CSNK1E] activates foxo1a group by phosphorylation.
- mapk14b group (mapk14b, mapk13, mapk14a, mapk12a, mapk12b, mapk11, 116720481 [P38]) activates foxo1a group by phosphorylation.
- cdk2 inhibits foxo1a group by phosphorylation.
- prmt1 activates foxo1a group by methylation.
- usp7 inhibits foxo1a group.
- foxo1a group induces expression of ccnb1 group (ccnb1, ccnb3, 116716143 [CCNB2], 116718627 [CCNB2]), ccnd1 group (ccnd1, ccnd2a, ccndx, 116737028 [CCND2]), ccng2/116729977 [CCNG2], cdkn2, cdkn2d, cdkn1a/cdkn1d, rbl2, plk1 group (plk1, plk2b, plk3, plk4), gadd45aa group (gadd45aa, gadd45b, gadd45ga, 116708833 [GADD45], 116724590 [GADD45], 116724598 [GADD45]), cd40lg/faslg, bcl2l11, tnfsf10, bcl6ab/bcl6aa, bnip4/116724252 [BNIP3], atg12, gabarapa group (gabarapa, gabarapl2, 116717710 [GABARAP], 116719232 [GABARAP]), cat, sod2, atm, pck1/pck2, g6pc2 group (g6pc2, g6pc1a.2, g6pc3, 116727032 [G6PC]), il7r, klf2b, s1pr1/s1pr4, rag1/rag2 and fbxo32/fbxo25.
- egf activates egfra/116712093 [EGFR].
- egfra/116712093 [EGFR] activates grb2b.
- grb2b activates sos2/sos1.
- sos2/sos1 activates hrasb/kras/116735593 [KRAS].
- hrasb/kras/116735593 [KRAS] activates braf/raf1a/araf.
- braf/raf1a/araf activates map2k1/map2k2a by phosphorylation.
- map2k1/map2k2a activates mapk1/116735682 [ERK] by phosphorylation.
- mapk1/116735682 [ERK] inhibits foxo1a group by phosphorylation.

Genes:
- pik3cb (116707698): phosphatidylinositol 4,5-bisphosphate 3-kinase catalytic subunit beta isoform [K00922; EC 2.7.1.153]
- 116721571: phosphatidylinositol 4,5-bisphosphate 3-kinase catalytic subunit alpha isoform [K00922; EC 2.7.1.153]
- 116725670: phosphatidylinositol 4,5-bisphosphate 3-kinase catalytic subunit alpha isoform-like [K00922; EC 2.7.1.153]
- 116726004: phosphatidylinositol 4,5-bisphosphate 3-kinase catalytic subunit delta isoform-like [K00922; EC 2.7.1.153]
- 116726019: phosphatidylinositol 4,5-bisphosphate 3-kinase catalytic subunit delta isoform-like isoform X1 [K00922; EC 2.7.1.153]
- 116732481: phosphatidylinositol 4,5-bisphosphate 3-kinase catalytic subunit alpha isoform-like isoform X1 [K00922; EC 2.7.1.153]
- g6pc2 (116722587): glucose-6-phosphatase 2 [K01084; EC 3.1.3.9]
- g6pc1a.2 (116727031): glucose-6-phosphatase [K01084; EC 3.1.3.9]
- 116727032: glucose-6-phosphatase [K01084; EC 3.1.3.9]
- g6pc3 (116727249): glucose-6-phosphatase 3 [K01084; EC 3.1.3.9]
- pten (116713427): phosphatidylinositol 3,4,5-trisphosphate 3-phosphatase and dual-specificity protein phosphatase PTEN isoform X1 [K01110; EC 3.1.3.16, 3.1.3.48, 3.1.3.67]
- ptenb (116727299): phosphatidylinositol-3,4,5-trisphosphate 3-phosphatase and dual-specificity protein phosphatase PTEN [K01110; EC 3.1.3.16, 3.1.3.48, 3.1.3.67]
- pck1 (116709707): phosphoenolpyruvate carboxykinase (GTP) [K01596; EC 4.1.1.32]
- pck2 (116711536): LOW QUALITY PROTEIN: phosphoenolpyruvate carboxykinase [GTP], mitochondrial [K01596; EC 4.1.1.32]
- cdk2 (116710946): cyclin-dependent kinase 2 [K02206; EC 2.7.11.22]
- 116721141: phosphatidylinositol 3-kinase regulatory subunit gamma-like isoform X1 [K02649]
- pik3r2 (116721196): phosphatidylinositol 3-kinase regulatory subunit gamma-like isoform X1 [K02649]
- pik3r1 (116724004): phosphatidylinositol 3-kinase regulatory subunit alpha isoform X1 [K02649]
- 116725368: phosphatidylinositol 3-kinase regulatory subunit gamma-like isoform X1 [K02649]
- 116725779: phosphatidylinositol 3-kinase regulatory subunit gamma-like isoform X1 [K02649]
- 116729846: phosphatidylinositol 3-kinase regulatory subunit alpha-like isoform X1 [K02649]
- hrasb (116734025): GTPase HRas [K02833]
- sos2 (116709344): son of sevenless homolog 2 isoform X1 [K03099]
- sos1 (116719804): son of sevenless homolog 1 isoform X1 [K03099]
- cat (116707491): catalase [K03781; EC 1.11.1.6]
- skp2 (116723969): S-phase kinase-associated protein 2 [K03875]
- s1pr1 (116725894): sphingosine 1-phosphate receptor 1 [K04288]
- s1pr4 (116725212): sphingosine 1-phosphate receptor 4 [K04293]
- egf (116714467): pro-epidermal growth factor [K04357]
- 116712093: epidermal growth factor receptor [K04361; EC 2.7.10.1]
- egfra (116721778): epidermal growth factor receptor [K04361; EC 2.7.10.1]
- grb2b (116735644): growth factor receptor-bound protein 2 [K04364]
- braf (116736409): serine/threonine-protein kinase B-raf isoform X1 [K04365; EC 2.7.11.1]
- raf1a (116719889): RAF proto-oncogene serine/threonine-protein kinase isoform X1 [K04366; EC 2.7.11.1]
- map2k1 (116732473): LOW QUALITY PROTEIN: dual specificity mitogen-activated protein kinase kinase 1 [K04368; EC 2.7.12.2]
- map2k2a (116726343): dual specificity mitogen-activated protein kinase kinase 2 [K04369; EC 2.7.12.2]
- mapk1 (116729383): mitogen-activated protein kinase 1 [K04371; EC 2.7.11.24]
- 116735682: mitogen-activated protein kinase 1-like [K04371; EC 2.7.11.24]
- tgfbr2b (116717534): TGF-beta receptor type-2 [K04388; EC 2.7.11.30]
- 116731491: TGF-beta receptor type-2 [K04388; EC 2.7.11.30]
- cd40lg (116714046): uncharacterized protein LOC116714046 [K04389]
- faslg (116725172): tumor necrosis factor ligand superfamily member 6-like [K04389]
- 116708833: growth arrest and DNA damage-inducible protein GADD45 beta-like [K04402]
- gadd45aa (116722334): growth arrest and DNA damage-inducible protein GADD45 alpha [K04402]
- 116724590: LOW QUALITY PROTEIN: growth arrest and DNA damage-inducible protein GADD45 gamma-like [K04402]
- 116724598: growth arrest and DNA damage-inducible protein GADD45 gamma-like [K04402]
- gadd45b (116726414): growth arrest and DNA damage-inducible protein GADD45 beta [K04402]
- gadd45ga (116730398): growth arrest and DNA damage-inducible protein GADD45 gamma [K04402]
- 116710623: serine/threonine kinase 4 [K04411]
- 116710769: serine/threonine kinase 4 [K04411]
- mapk8a (116712736): mitogen-activated protein kinase 8/9/10 (c-Jun N-terminal kinase) [K04440; EC 2.7.11.24]
- 116714406: mitogen-activated protein kinase 8/9/10 (c-Jun N-terminal kinase) [K04440; EC 2.7.11.24]
- 116714445: mitogen-activated protein kinase 8/9/10 (c-Jun N-terminal kinase) [K04440; EC 2.7.11.24]
- mapk10 (116723818): mitogen-activated protein kinase 10 isoform X1 [K04440; EC 2.7.11.24]
- mapk8b (116726919): mitogen-activated protein kinase 8 isoform X1 [K04440; EC 2.7.11.24]
- mapk14b (116710497): p38 MAP kinase [K04441; EC 2.7.11.24]
- 116720481: p38 MAP kinase [K04441; EC 2.7.11.24]
- mapk13 (116724360): p38 MAP kinase [K04441; EC 2.7.11.24]
- mapk14a (116726572): p38 MAP kinase [K04441; EC 2.7.11.24]
- mapk12a (116734543): p38 MAP kinase [K04441; EC 2.7.11.24]
- mapk12b (116736395): p38 MAP kinase [K04441; EC 2.7.11.24]
- mapk11 (116736857): p38 MAP kinase [K04441; EC 2.7.11.24]
- akt1 (116708930): RAC-alpha serine/threonine-protein kinase [K04456; EC 2.7.11.1]
- akt3a (116712731): RAC serine/threonine-protein kinase [K04456; EC 2.7.11.1]
- akt3b (116719625): RAC serine/threonine-protein kinase [K04456; EC 2.7.11.1]
- akt2 (116737531): RAC serine/threonine-protein kinase [K04456; EC 2.7.11.1]
- 116713354: inhibitor of nuclear factor kappa-B kinase subunit alpha [K04467; EC 2.7.11.10]
- 116727210: inhibitor of nuclear factor kappa-B kinase subunit alpha [K04467; EC 2.7.11.10]
- nlk1 (116734947): nemo like kinase [K04468; EC 2.7.11.24]
- nlk2 (116737563): nemo like kinase [K04468; EC 2.7.11.24]
- crebbpa (116719757): CREB-binding protein-like isoform X1 [K04498; EC 2.3.1.48]
- ep300a (116726681): histone acetyltransferase p300-like isoform X1 [K04498; EC 2.3.1.48]
- ep300b (116735282): histone acetyltransferase p300-like isoform X1 [K04498; EC 2.3.1.48]
- crebbpb (116735711): CREB-binding protein-like isoform X1 [K04498; EC 2.3.1.48]
- 116717102: mothers against decapentaplegic homolog 4 [K04501]
- smad4a (116724106): mothers against decapentaplegic homolog 4 [K04501]
- 116729985: mothers against decapentaplegic homolog 4 [K04501]
- ccnd1 (116719094): G1/S-specific cyclin-D1 [K04503]
- insb (116714921): insulin [K04526]
- ins (116728047): insulin isoform X1 [K04526]
- insra (116721171): insulin receptor [K04527; EC 2.7.10.1]
- insrb (116725365): insulin receptor-like [K04527; EC 2.7.10.1]
- sod2 (116734470): superoxide dismutase, Fe-Mn family [K04564; EC 1.15.1.1]
- grm1b (116709324): metabotropic glutamate receptor 1 [K04603]
- grm1a (116734017): metabotropic glutamate receptor 1 [K04603]
- tgfbr1b (116712032): TGF-beta receptor type-1 [K04674; EC 2.7.11.30]
- cdkn2 (116719341): cyclin-dependent kinase inhibitor 2B [K04685]
- stat3 (116735280): signal transducer and activator of transcription 3 [K04692]
- tnfsf10 (116711469): tumor necrosis factor ligand superfamily member 10-like [K04721]
- atm (116707704): serine-protein kinase ATM isoform X1 [K04728; EC 2.7.11.1]
- il7r (116723975): interleukin-7 receptor subunit alpha isoform X1 [K05072]
- 116718570: insulin-like growth factor 1 receptor [K05087; EC 2.7.10.1]
- igf1ra (116732888): LOW QUALITY PROTEIN: insulin-like growth factor 1 receptor [K05087; EC 2.7.10.1]
- il10 (116710694): interleukin 10 [K05443]
- 116721459: insulin-like growth factor 1 [K05459]
- igf1 (116737032): insulin-like growth factor I isoform X1 [K05459]
- ccnb1 (116724562): G2/mitotic-specific cyclin-B1 [K05868]
- pdpk1b (116727073): 3-phosphoinositide-dependent protein kinase 1 [K06276; EC 2.7.11.1]
- cdkn2d (116720307): cyclin-dependent kinase inhibitor 2D [K06623]
- cdkn1a (116711196): cyclin-dependent kinase inhibitor 1A [K06625]
- cdkn1d (116736609): cyclin-dependent kinase inhibitor 1A [K06625]
- plk1 (116720741): serine/threonine-protein kinase PLK1 [K06631; EC 2.7.11.21]
- mdm2 (116736905): E3 ubiquitin-protein ligase Mdm2 isoform X1 [K06643; EC 2.3.2.27]
- irs2b (116722724): insulin receptor substrate 2-like isoform X1 [K07187]
- slc2a4 (116732252): MFS transporter, SP family, solute carrier family 2 (facilitated glucose transporter), member 4 [K07191]
- prkaa1 (116724400): 5'-AMP-activated protein kinase catalytic subunit alpha-1 [K07198; EC 2.7.11.31]
- prkaa2 (116725526): 5'-AMP-activated protein kinase catalytic subunit alpha-2 isoform X1 [K07198; EC 2.7.11.31]
- prkab2 (116721705): 5'-AMP-activated protein kinase, regulatory beta subunit [K07199]
- prkab1a (116724810): 5'-AMP-activated protein kinase subunit beta-1 [K07199]
- prkab1b (116730273): 5'-AMP-activated protein kinase, regulatory beta subunit [K07199]
- prkag1 (116710995): 5'-AMP-activated protein kinase subunit gamma-1 [K07200]
- 116711589: 5'-AMP-activated protein kinase, regulatory gamma subunit [K07200]
- prkag3a (116715891): 5'-AMP-activated protein kinase, regulatory gamma subunit [K07200]
- 116721299: 5'-AMP-activated protein kinase, regulatory gamma subunit [K07200]
- prkag3b (116723734): 5'-AMP-activated protein kinase, regulatory gamma subunit [K07200]
- 116728383: forkhead box protein O1 [K07201]
- foxo1a (116737534): forkhead box protein O1 [K07201]
- ikbkb (116729844): inhibitor of nuclear factor kappa-B kinase subunit beta [K07209; EC 2.7.11.10]
- stk11 (116721365): serine/threonine-protein kinase STK11 [K07298; EC 2.7.11.1]
- kras (116733761): GTPase KRas isoform X1 [K07827]
- 116735593: GTPase HRas-like [K07827]
- atg12 (116714941): ubiquitin-like protein ATG12 [K08336]
- 116717710: gamma-aminobutyric acid receptor-associated protein-like 1 [K08341]
- 116719232: gamma-aminobutyric acid receptor-associated protein-like 2 [K08341]
- gabarapa (116732263): gamma-aminobutyric acid receptor-associated protein [K08341]
- gabarapl2 (116735526): gamma-aminobutyric acid receptor-associated protein-like 2 [K08341]
- araf (116729539): A-Raf proto-oncogene serine/threonine-protein kinase [K08845; EC 2.7.11.1]
- plk2b (116729876): serine/threonine-protein kinase PLK2 [K08861; EC 2.7.11.21]
- plk3 (116721510): LOW QUALITY PROTEIN: serine/threonine-protein kinase PLK3 [K08862; EC 2.7.11.21]
- plk4 (116709403): serine/threonine-protein kinase PLK4 [K08863; EC 2.7.11.21]
- csnk1e (116727565): casein kinase I-like [K08960; EC 2.7.11.1]
- 116735370: casein kinase I [K08960; EC 2.7.11.1]
- 116712623: forkhead box protein G1-like [K09385]
- ccng2 (116723942): cyclin G2 [K10146]
- 116729977: cyclin G2 [K10146]
- ccnd2a (116708600): G1/S-specific cyclin-D2 [K10151]
- ccndx (116735422): G1/S-specific cyclin-D2 [K10151]
- 116737028: G1/S-specific cyclin-D2 [K10151]
- fbxo32 (116717546): F-box only protein 32 isoform X1 [K10305]
- fbxo25 (116734309): F-box only protein 25-like isoform X1 [K10305]
- rag1 (116729925): V(D)J recombination-activating protein 1 [K10628; EC 2.3.2.27]
- rag2 (116730258): recombination-activating protein 2 [K10988]
- sirt1 (116713492): NAD-dependent protein deacetylase sirtuin-1 [K11411; EC 2.3.1.286]
- setd7 (116714746): histone-lysine N-methyltransferase SETD7 [K11431; EC 2.1.1.364]
- prmt1 (116735587): protein arginine N-methyltransferase 1 isoform X1 [K11434; EC 2.1.1.319]
- usp7 (116735335): ubiquitin carboxyl-terminal hydrolase 7 isoform X1 [K11838; EC 3.4.19.12]
- foxo4 (116714070): forkhead box protein O4 [K12358]
- sgk2a (116725177): serum/glucocorticoid-regulated kinase 2 [K13303; EC 2.7.11.1]
- sgk3 (116712003): serum/glucocorticoid-regulated kinase 3 [K13304; EC 2.7.11.1]
- tgfb1a (116707510): transforming growth factor beta-1 [K13375]
- tgfb5 (116714966): transforming growth factor beta-2 [K13376]
- tgfb3 (116708847): transforming growth factor beta-3 proprotein [K13377]
- 116734514: transforming growth factor beta-3 [K13377]
- homer2 (116718152): homer [K15010]
- 116721259: homer [K15010]
- homer1 (116724049): homer [K15010]
- homer3 (116726161): homer [K15010]
- homer1b (116729922): homer [K15010]
- bnip4 (116713335): BCL2/adenovirus E1B 19 kDa protein-interacting protein 3 [K15464]
- 116724252: BCL2/adenovirus E1B 19 kDa protein-interacting protein 3-like [K15464]
- bcl6ab (116721579): B-cell lymphoma 6 protein [K15618]
- bcl6aa (116725719): B-cell lymphoma 6 protein [K15618]
- 116728752: insulin receptor substrate 1-B-like [K16172]
- 116732244: insulin receptor substrate 1-B-like [K16172]
- rbl2 (116710227): retinoblastoma-like protein 2 [K16332]
- bcl2l11 (116712594): Bcl-2-like protein 11 [K16341]
- klf2b (116722092): krueppel-like factor 2 [K17845]
- 116717716: forkhead box protein O6 [K17847]
- 116710167: arf-GAP with GTPase, ANK repeat and PH domain-containing protein 1-like [K17848]
- agap2 (116717943): arf-GAP with GTPase, ANK repeat and PH domain-containing protein 1-like isoform X1 [K17848]
- 116716143: G2/mitotic-specific cyclin-B2-like [K21770]
- 116718627: G2/mitotic-specific cyclin-B2-like [K21770]
- ccnb3 (116732056): G2/mitotic-specific cyclin-B3 [K21771]
- 116718553: mothers against decapentaplegic homolog 3 [K23605]
- smad3b (116732435): mothers against decapentaplegic homolog 3 [K23605]
